Organism: Sinobacterium caligoides. Proteins placed by automatic annotation (unreviewed entries).

Sub-pathway: cob(II)yrinate a,c-diamide from sirohydrochlorin (anaerobic route)
Step 6 of 10: cobalt-precorrin-5B (C(1))-methyltransferase (EC 2.1.1.195). Genes: cbiD (EDC56_0410, A0A3N2DYN0)
  Co-precorrin-5B + S-adenosyl-L-methionine = Co-precorrin-6A + S-adenosyl-L-homocysteine [RHEA:26285]

Sub-pathway: adenosylcobalamin from cob(II)yrinate a,c-diamide
Step 2 of 7: corrinoid adenosyltransferase (EC 2.5.1.17). Genes: EDC56_1839 (A0A3N2DNL4), EDC56_0413 (A0A3N2DYQ4)
  2 cob(II)alamin + reduced [electron-transfer flavoprotein] + 2 ATP = 2 adenosylcob(III)alamin + 2 triphosphate + oxidized [electron-transfer flavoprotein] + 3 H(+) [RHEA:28671]
  2 cob(II)yrinate a,c diamide + reduced [electron-transfer flavoprotein] + 2 ATP = 2 adenosylcob(III)yrinate a,c-diamide + 2 triphosphate + oxidized [electron-transfer flavoprotein] + 3 H(+) [RHEA:11528]
Step 5 of 7: adenosylcobinamide-phosphate guanylyltransferase (EC 2.7.7.62); adenosylcobinamide kinase (EC 2.7.1.156). Genes: EDC56_0875 (A0A3N2E197)
  adenosylcob(III)inamide phosphate + GTP + H(+) = adenosylcob(III)inamide-GDP + diphosphate [RHEA:22712]
  adenosylcob(III)inamide + ATP = adenosylcob(III)inamide phosphate + ADP + H(+) [RHEA:15769]
  adenosylcob(III)inamide + GTP = adenosylcob(III)inamide phosphate + GDP + H(+) [RHEA:15765]
Step 7 of 7: adenosylcobinamide-GDP ribazoletransferase (EC 2.7.8.26). Genes: cobS (EDC56_2319, A0A3N2DQ14)
  alpha-ribazole 5'-phosphate + adenosylcob(III)inamide-GDP = adenosylcob(III)alamin 5'-phosphate + GMP + H(+) [RHEA:23560]
  alpha-ribazole + adenosylcob(III)inamide-GDP = adenosylcob(III)alamin + GMP + H(+) [RHEA:16049]

Sub-pathway: precorrin-2 from uroporphyrinogen III
Step 1 of 1: uroporphyrinogen-III C-methyltransferase (EC 2.1.1.107); precorrin-2 dehydrogenase (EC 1.3.1.76); sirohydrochlorin ferrochelatase (EC 4.99.1.4). Genes: cysG (EDC56_0060, A0A3N2DXM9)
  uroporphyrinogen III + 2 S-adenosyl-L-methionine = precorrin-2 + 2 S-adenosyl-L-homocysteine + H(+) [RHEA:32459]
  precorrin-2 + NAD(+) = sirohydrochlorin + NADH + 2 H(+) [RHEA:15613]
  siroheme + 2 H(+) = sirohydrochlorin + Fe(2+) [RHEA:24360]

Not placed at a step:
Member: threonine-phosphate decarboxylase (EC 4.1.1.81). Genes: EDC56_2368 (A0A3N2DQN4)
  O-phospho-L-threonine + H(+) = (R)-1-aminopropan-2-yl phosphate + CO2 [RHEA:11492]
Other members. Genes: cobQ (EDC56_1714, A0A3N2DPN9), cobD (EDC56_2369, A0A3N2DQ57), EDC56_0402 (A0A3N2DYE4), EDC56_0406 (A0A3N2DYF1), EDC56_0409 (A0A3N2DYG5), EDC56_0407 (A0A3N2DYH2), EDC56_0403 (A0A3N2DYP1), EDC56_0405 (A0A3N2DZM9)

Pathway: adenosylcobalamin biosynthesis (cofactor biosynthesis) in Sinobacterium caligoides.
